A KEGG organism pathway
Organism: Streptomyces subrutilus (Prokaryotes > Bacteria > Actinomycetota > Streptomyces)
Projected from a reference pathway through KEGG orthologs, so not all of it need apply to this organism.

Genes:
  rpoB (CP968_14170): DNA-directed RNA polymerase subunit beta [K03043; EC 2.7.7.6]
  CP968_14165: DNA-directed RNA polymerase subunit beta' [K03046; EC 2.7.7.6]
  CP968_13830: DNA-directed RNA polymerase subunit alpha [K03040; EC 2.7.7.6]
  CP968_27215: DNA-directed RNA polymerase subunit omega [K03060; EC 2.7.7.6]

This pathway is RNA polymerase - Streptomyces subrutilus.
KEGG pathway ssub03020
Class: Genetic Information Processing > Transcription
